16bestgem Fistulifera solaris: superpathway of nicotine biosynthesis
Organism: Fistulifera solaris
3 reactions and 8 genes.

1. L-aspartate oxidase (L-ASPARTATE-OXID-RXN)
   L-aspartate + dioxygen -> H+ + 2-iminosuccinate + hydrogen peroxide  (cytosol)
   Genes: FisN_15Lh182 and FisN_15Hh182

2. quinolinate synthase (QUINOLINATE-SYNTHA-RXN)
   2-iminosuccinate + glycerone phosphate -> quinolinate + 2 H2O + phosphate  (cytosol)
   Genes: FisN_3Lh117 and FisN_3Hh117

3. nicotinate-nucleotide pyrophosphorylase (QUINOPRIBOTRANS-RXN)
   5-phospho-α-D-ribose 1-diphosphate + quinolinate + 2 H+ -> β-nicotinate D-ribonucleotide + diphosphate + CO2  (cytosol)
   Genes: (FisN_16Lh011 and FisN_16Hh011) or (FisN_25Lh217 and FisN_25Hh217)